Organism: Sordaria macrospora k-hell. Proteins placed by automatic annotation (unreviewed entries).

Other members. Genes: SMAC_07013 (F7W6U5), SMAC_09365 (F7W7Z5)

Pathway: selenocysteinyl-tRNA(Sec) biosynthesis (aminoacyl-trna biosynthesis) in Sordaria macrospora k-hell.
